A KEGG organism pathway
Organism: Capnocytophaga endodontalis (Prokaryotes > Bacteria > Bacteroidota > Capnocytophaga)
The steps and any description are KEGG's general ones. This genome's genes are matched to them by orthology.
Only part of this genome's gene assignments is listed here.

[Reactions]
* [Dihydrolipoyllysine-residue succinyltransferase] S-glutaryldihydrolipoyllysine => Glutaryl-CoA. Glutaryl-CoA + Enzyme N6-(dihydrolipoyl)lysine <=> CoA + [Dihydrolipoyllysine-residue succinyltransferase] S-glutaryldihydrolipoyllysine (R02571, EC 2.3.1.61). Catalysed by 2-oxoglutarate dehydrogenase E2 component (dihydrolipoamide succinyltransferase): CBG49_06455, CBG49_13135.
* Enzyme N6-(dihydrolipoyl)lysine => Enzyme N6-(lipoyl)lysine. Enzyme N6-(dihydrolipoyl)lysine + NAD+ <=> Enzyme N6-(lipoyl)lysine + NADH + H+ (R07618, EC 1.8.1.4). Catalysed by dihydrolipoyl dehydrogenase: lpdA (CBG49_07080), lpdA (CBG49_10145).

Name of this pathway: Lysine degradation - Capnocytophaga endodontalis
KEGG pathway capn00310
Class: Metabolism > Amino acid metabolism
